Pathway: Huntington disease - Equus przewalskii (Przewalski's horse)
KEGG pathway epz05016
Organism: Equus przewalskii (Przewalski's horse) (Eukaryotes > Animals > Mammals > Perissodactyla)
The steps and any description are KEGG's general ones. This genome's genes are matched to them by orthology.
Class: Human Diseases > Neurodegenerative disease

Huntington disease (HD) is an autosomal-dominant neurodegenerative disorder that primarily affects medium spiny striatal neurons (MSN). The symptoms are choreiform, involuntary movements, personality changes and dementia. HD is caused by a CAG repeat expansion in the IT15 gene, which results in a long stretch of polyglutamine (polyQ) close to the amino-terminus of the HD protein huntingtin (Htt). Mutant Htt (mHtt) has effects both in the cytoplasm and in the nucleus. Full-length huntingtin is cleaved by proteases in the cytoplasm, leading to the formation of cytoplasmic and neuritic aggregates. mHtt also alters vesicular transport and recycling, causes cytosolic and mitochondrial Ca2+  overload, triggers endoplasmic reticulum stress through proteasomal dysfunction, and impairs autophagy function, increasing neuronal death susceptibility. N-terminal fragments containing the polyQ strech translocate to the nucleus where they impair transcription and induce neuronal death.

Interactions and regulation (reference wiring, genes placed by orthology):
Key: -> activation, -| inhibition, => induced expression, =| repressed expression, --- binding, -+- dissociation, ..> indirect effect, -/- lost interaction, ... state change.
HTT -/- REST
the complex of REST + RCOR1 + SIN3A + HDAC1/HDAC2 =| BDNF
HTT -/- the complex of CLTA group (CLTA, CLTB, CLTC, 103542958 [CLTC]) + AP2A1 group (AP2A1, AP2A2, AP2B1, AP2M1, AP2S1) + HIP1
HTT -> MAPK8/MAPK10/MAPK9
MAPK8/MAPK10/MAPK9 -| KIF5C group (KIF5C, KIF5A, KIF5B, KLC4, KLC2, KLC1, KLC3) (phosphorylation)
HTT -/- HIP1
the complex of HIP1 + IFT57 + CASP8 -> CASP3
the complex of CREB1 group (CREB1, CREB3L3, CREB3L4, CREB3, CREB3L2, CREB3L1, CREB5) + HTT + TAF4/TAF4B -/- PPARGC1A
PPARGC1A -/- TFAM; NRF1; SOD1; SOD2; GPX6 group (GPX6, GPX5, GPX3, GPX2, GPX1, GPX7, GPX8, 103561292 [gpx])
HTT -| STX1A
STX1A -| CACNA1B
the complex of HTT + TP53 => BAX; BBC3
L-Glutamate -> GRM5; GRIN1/GRIN2B; GRIA1 group (GRIA1, GRIA2, GRIA3, GRIA4)
GRM5 -> GNAQ
GNAQ -> PLCB3 group (PLCB3, PLCB4, PLCB2, PLCB1)
PLCB3 group -> D-myo-Inositol 1,4,5-trisphosphate
D-myo-Inositol 1,4,5-trisphosphate -> ITPR1
DLG4 -> GRIN1/GRIN2B
Calcium cation -> TGM2
HTT -> ITPR1
HTT -| SDHA group (SDHA, SDHB, SDHC, SDHD); UQCRFS1 group (UQCRFS1, CYTB, CYC1, UQCRC1, UQCRC2, UQCRH, UQCRB, UQCRQ, UQCR10, UQCR11)
HTT -| KCNJ10 (indirect effect)
the complex of ERN1 + TRAF2 -> MAP3K5
MAP3K5 -> MAP2K7
MAP2K7 -> MAPK8/MAPK10/MAPK9 (phosphorylation)
HTT -> MAP3K10
HTT -| the complex of PSMA6 group (PSMA6, PSMA2, PSMA4, PSMA7, PSMA8, PSMA5, PSMA1, PSMA3, PSMB6, PSMB7, PSMB3, PSMB2, PSMB5, PSMB1, PSMB4) + PSMC2 group (PSMC2, PSMC1, PSMC4, PSMC6, PSMC3, PSMC5, PSMD2, PSMD1, PSMD3, PSMD9, PSMD12, PSMD11, PSMD6, PSMD7, PSMD13, PSMD4, PSMD14, PSMD8, SEM1)
MAP3K10 -> MAP2K7 (phosphorylation)
CYCS/103547975 [CYC] -> CASP9
CASP9 -> CASP3
APAF1 -> CASP9
MTOR -| the complex of ULK1/ULK2 + ATG13 + RB1CC1 + ATG101 (phosphorylation)
AMBRA1 -> BECN2/BECN1 (phosphorylation)
HTT -| BECN2/BECN1
ATG2B/ATG2A --- WIPI1/WIPI2
RB1CC1 -> the complex of BECN2/BECN1 + PIK3R4 + NRBF2 + PIK3C3 + ATG14 (phosphorylation)
the complex of BECN2/BECN1 + PIK3R4 + NRBF2 + PIK3C3 + ATG14 -> 1-Phosphatidyl-1D-myo-inositol 3-phosphate
1-Phosphatidyl-1D-myo-inositol 3-phosphate -> WIPI1/WIPI2

Genes:
SDHA (103560327): succinate dehydrogenase complex flavoprotein subunit [K00234; EC 1.3.5.1]
SDHB (103540492): succinate dehydrogenase complex iron sulfur subunit [K00235; EC 1.3.5.1]
SDHC (103560002): succinate dehydrogenase complex subunit [K00236]
SDHD (103565881): succinate dehydrogenase complex subunit [K00237]
UQCRFS1 (103542603): cytochrome b-c1 complex subunit Rieske [K00411; EC 7.1.1.8]
CYTB (19019459): cytochrome b [K00412]
CYC1 (103560809): cytochrome c1 [K00413]
UQCRC1 (103556020): cytochrome b-c1 complex subunit 1 [K00414]
UQCRC2 (103565266): cytochrome b-c1 complex subunit 2 [K00415]
UQCRH (103551865): cytochrome b-c1 complex subunit 6 [K00416]
UQCRB (103555106): cytochrome b-c1 complex subunit 7 [K00417]
UQCRQ (103563123): cytochrome b-c1 complex subunit 8 [K00418]
UQCR10 (103548091): cytochrome b-c1 complex subunit 9 [K00419]
UQCR11 (103544594): cytochrome b-c1 complex subunit 10 [K00420]
GPX6 (103540853): glutathione peroxidase 6 [K00432; EC 1.11.1.9]
GPX5 (103540854): glutathione peroxidase 5 [K00432; EC 1.11.1.9]
GPX3 (103549100): glutathione peroxidase 3 [K00432; EC 1.11.1.9]
GPX2 (103550218): glutathione peroxidase 2 [K00432; EC 1.11.1.9]
GPX1 (103553408): glutathione peroxidase 1 [K00432; EC 1.11.1.9]
GPX7 (103558582): glutathione peroxidase 7 [K00432; EC 1.11.1.9]
GPX8 (103559059): glutathione peroxidase 8 (putative) [K00432; EC 1.11.1.9]
103561292: glutathione peroxidase 1-like [K00432; EC 1.11.1.9]
PIK3C3 (103543294): phosphatidylinositol 3-kinase catalytic subunit type 3-like [K00914; EC 2.7.1.137]
APAF1 (103550811): apoptotic peptidase activating factor 1 [K02084]
ATP8 (19019451): ATP synthase F0 subunit 8 [K02125]
ATP6 (19019449): ATP synthase F0 subunit 6 [K02126]
ATP5PB (103547799): ATP synthase, H+ transporting, mitochondrial Fo complex subunit B1 [K02127]
ATP5MC3 (103553755): ATP synthase, H+ transporting, mitochondrial Fo complex subunit C3 (subunit 9) [K02128]
ATP5MC2 (103556107): ATP synthase, H+ transporting, mitochondrial Fo complex subunit C2 (subunit 9) [K02128]
ATP5MC1 (103559309): ATP synthase, H+ transporting, mitochondrial Fo complex subunit C1 (subunit 9) [K02128]
ATP5PF (103547123): ATP synthase, H+ transporting, mitochondrial Fo complex subunit F6 [K02131]
ATP5F1A (103560399): ATP synthase, H+ transporting, mitochondrial F1 complex, alpha subunit 1, cardiac muscle [K02132]
ATP5F1B (103565328): ATP synthase, H+ transporting, mitochondrial F1 complex, beta polypeptide [K02133; EC 7.1.2.2]
ATP5F1D (103545532): ATP synthase, H+ transporting, mitochondrial F1 complex, delta subunit [K02134]
ATP5F1E (103565405): ATP synthase, H+ transporting, mitochondrial F1 complex, epsilon subunit [K02135]
ATP5F1C (103556812): ATP synthase, H+ transporting, mitochondrial F1 complex, gamma polypeptide 1 [K02136]
ATP5PO (103549004): ATP synthase, H+ transporting, mitochondrial F1 complex, O subunit [K02137]
ATP5PD (103546567): ATP synthase, H+ transporting, mitochondrial Fo complex subunit [K02138]
BAX (103553312): BCL2 associated X, apoptosis regulator [K02159]
CASP3 (103549132): caspase 3 [K02187; EC 3.4.22.56]
COX1 (19019454): cytochrome c oxidase subunit I [K02256; EC 7.1.1.9]
COX2 (19019450): cytochrome c oxidase subunit II [K02261]
COX3 (19019448): cytochrome c oxidase subunit III [K02262]
COX4I1 (103548795): cytochrome c oxidase subunit 4 isoform 1 [K02263]
COX4I2 (103559167): cytochrome c oxidase subunit 4 isoform 2 [K02263]
COX5A (103552342): cytochrome c oxidase subunit 5A [K02264]
COX5B (103561437): cytochrome c oxidase subunit 5B [K02265]
COX6A1 (103540592): cytochrome c oxidase subunit 6A1 [K02266]
COX6A2 (103547253): cytochrome c oxidase subunit 6A2 [K02266]
COX6B1 (103566080): cytochrome c oxidase subunit 6B1 [K02267]
COX6B2 (139085529): cytochrome c oxidase subunit 6b [K02267]
COX6C (103564642): cytochrome c oxidase subunit 6C [K02268]
COX7A2 (103552395): cytochrome c oxidase subunit 7A2 [K02270]
COX7A2L (103557604): cytochrome c oxidase subunit 7A-related protein [K02270]
COX7A1 (103561571): uncharacterized LOC103561571 [K02270]
COX7B (103541818): cytochrome c oxidase subunit 7B [K02271]
COX7B2 (103551834): cytochrome c oxidase subunit 7B2 [K02271]
COX7C (103555318): cytochrome c oxidase subunit 7C [K02272]
103557901: uncharacterized LOC103557901 [K02273]
COX8A (103565278): cytochrome c oxidase subunit 8A [K02273]
PSMA1 (103541675): proteasome subunit alpha 1 [K02725; EC 3.4.25.1]
PSMA2 (103550651): proteasome subunit alpha 2 [K02726; EC 3.4.25.1]
PSMA3 (103564369): proteasome subunit alpha 3 [K02727; EC 3.4.25.1]
PSMA4 (103560067): proteasome subunit alpha 4 [K02728; EC 3.4.25.1]
PSMA5 (103553059): proteasome subunit alpha 5 [K02729; EC 3.4.25.1]
PSMA6 (103546401): proteasome subunit alpha 6 [K02730; EC 3.4.25.1]
PSMA7 (103550983): proteasome subunit alpha 7 [K02731; EC 3.4.25.1]
PSMA8 (103555806): proteasome subunit alpha 8 [K02731; EC 3.4.25.1]
PSMB1 (103564700): proteasome subunit beta 1 [K02732; EC 3.4.25.1]
PSMB2 (103559661): proteasome subunit beta 2 [K02734; EC 3.4.25.1]
PSMB3 (103552960): proteasome subunit beta 3 [K02735; EC 3.4.25.1]
PSMB4 (103542653): proteasome subunit beta type-4 [K02736; EC 3.4.25.1]
PSMB5 (103556734): proteasome subunit beta 5 [K02737; EC 3.4.25.1]
PSMB6 (103560663): proteasome subunit beta 6 [K02738; EC 3.4.25.1]
PSMB7 (103558427): proteasome subunit beta 7 [K02739; EC 3.4.25.1]
POLR2A (103557717): RNA polymerase II subunit [K03006; EC 2.7.7.6]
103542549: DNA-directed RNA polymerases I [K03007]
POLR2L (103565746): DNA-directed RNA polymerases I, II, and III subunit RPABC5 [K03007]
POLR2J (103551703): RNA polymerase II subunit J [K03008]
POLR2K (103567253): RNA polymerase II subunit K [K03009]
POLR2B (103556479): RNA polymerase II subunit [K03010; EC 2.7.7.6]
POLR2C (103564976): RNA polymerase II subunit [K03011]
POLR2D (103544757): RNA polymerase II subunit [K03012]
POLR2E (103544865): RNA polymerase II subunit E [K03013]
103545717: DNA-directed RNA polymerases I [K03013]
POLR2F (103567656): RNA polymerase II subunit F [K03014]
POLR2G (103558946): RNA polymerase II subunit G [K03015]
POLR2H (103554737): RNA polymerase II subunit H [K03016]
POLR2I (103561559): RNA polymerase II subunit I [K03017]
PSMD2 (103554743): proteasome 26S subunit, non-ATPase 2 [K03028]
PSMD4 (103547658): proteasome 26S subunit, non-ATPase 4 [K03029]
PSMD14 (103558684): proteasome 26S subunit, non-ATPase 14 [K03030]
PSMD8 (103543017): proteasome 26S subunit, non-ATPase 8 [K03031]
PSMD1 (103557504): proteasome 26S subunit, non-ATPase 1 [K03032]
PSMD3 (103550168): proteasome 26S subunit, non-ATPase 3 [K03033]
PSMD12 (103548579): proteasome 26S subunit, non-ATPase 12 [K03035]
PSMD11 (103551830): proteasome 26S subunit, non-ATPase 11 [K03036]
PSMD6 (103559109): proteasome 26S subunit, non-ATPase 6 [K03037]
PSMD7 (103549830): proteasome 26S subunit, non-ATPase 7 [K03038]
PSMD13 (103568059): proteasome 26S subunit, non-ATPase 13 [K03039]
PSMC2 (103543475): proteasome 26S subunit, ATPase 2 [K03061]
PSMC1 (103549903): proteasome 26S subunit, ATPase 1 [K03062]
PSMC4 (103558851): proteasome 26S subunit, ATPase 4 [K03063]
PSMC6 (103566914): proteasome 26S subunit, ATPase 6 [K03064]
PSMC3 (103561115): proteasome 26S subunit, ATPase 3 [K03065]
PSMC5 (103549759): proteasome 26S subunit, ATPase 5 [K03066]
103558053: TATA-box-binding protein-like [K03120]
TBPL1 (103561390): TATA-box binding protein like 1 [K03120]
TBPL2 (103561928): TATA-box binding protein like 2 [K03120]
TBP (103564699): TATA-box binding protein [K03120]
TAF4 (103550981): TATA-box binding protein associated factor 4 [K03129]
TAF4B (103555805): TATA-box binding protein associated factor 4b [K03129]
TRAF2 (103567822): TNF receptor associated factor 2 [K03173; EC 2.3.2.27]
ND1 (19019447): NADH dehydrogenase subunit 1 [K03878; EC 7.1.1.2]
ND2 (19019453): NADH dehydrogenase subunit 2 [K03879; EC 7.1.1.2]
ND3 (19019452): NADH dehydrogenase subunit 3 [K03880; EC 7.1.1.2]
ND4 (19019457): NADH dehydrogenase subunit 4 [K03881; EC 7.1.1.2]
ND4L (19019455): NADH dehydrogenase subunit 4L [K03882; EC 7.1.1.2]
ND5 (19019456): NADH dehydrogenase subunit 5 [K03883; EC 7.1.1.2]
ND6 (19019458): NADH dehydrogenase subunit 6 [K03884; EC 7.1.1.2]
NDUFS1 (103556536): NADH:ubiquinone oxidoreductase core subunit S1 [K03934; EC 7.1.1.2]
NDUFS2 (103559989): NADH:ubiquinone oxidoreductase core subunit S2 [K03935; EC 7.1.1.2]
NDUFS3 (103561111): NADH:ubiquinone oxidoreductase core subunit S3 [K03936; EC 7.1.1.2]
NDUFS4 (103558133): NADH:ubiquinone oxidoreductase subunit S4 [K03937]
NDUFS5 (103551236): NADH:ubiquinone oxidoreductase subunit S5 [K03938]
NDUFS6 (103562147): NADH dehydrogenase (ubiquinone) Fe-S protein 6 [K03939]
NDUFS7 (103544273): NADH:ubiquinone oxidoreductase core subunit S7 [K03940; EC 7.1.1.2]
NDUFS8 (103543618): NADH:ubiquinone oxidoreductase core subunit S8 [K03941; EC 7.1.1.2]
NDUFV1 (103543520): NADH:ubiquinone oxidoreductase core subunit V1 [K03942; EC 7.1.1.2]
NDUFV2 (103554157): NADH:ubiquinone oxidoreductase core subunit V2 [K03943; EC 7.1.1.2]
NDUFV3 (103543621): NADH:ubiquinone oxidoreductase subunit V3 [K03944]
NDUFA1 (103542030): NADH:ubiquinone oxidoreductase subunit A1 [K03945]
NDUFA2 (103548020): NADH:ubiquinone oxidoreductase subunit A2 [K03946]
NDUFA3 (103556206): NADH:ubiquinone oxidoreductase subunit A3 [K03947]
COXFA4 (103550197): NDUFA4, mitochondrial complex associated [K03948]
COXFA4L2 (103559793): NDUFA4, mitochondrial complex associated like 2 [K03948]
139077041: NADH dehydrogenase (ubiquinone) 1 alpha subcomplex subunit 4 [K03948]
NDUFA5 (103560647): NADH:ubiquinone oxidoreductase subunit A5 [K03949]
NDUFA6 (103541993): NADH:ubiquinone oxidoreductase subunit A6 [K03950]
NDUFA7 (103543131): NADH:ubiquinone oxidoreductase subunit A7 [K03951]
NDUFA8 (103555436): NADH:ubiquinone oxidoreductase subunit A8 [K03952]
NDUFA9 (103557841): NADH:ubiquinone oxidoreductase subunit A9 [K03953]
NDUFA10 (103542864): NADH:ubiquinone oxidoreductase subunit A10 [K03954]
NDUFAB1 (103562661): NADH:ubiquinone oxidoreductase subunit AB1 [K03955]
NDUFA11 (139083803): NADH dehydrogenase (ubiquinone) 1 alpha subcomplex subunit 11 [K03956]
NDUFB1 (103557592): NADH:ubiquinone oxidoreductase subunit B1 [K03957]
NDUFB2 (103555337): NADH:ubiquinone oxidoreductase subunit B2 [K03958]
NDUFB3 (103565995): NADH:ubiquinone oxidoreductase subunit B3 [K03959]
NDUFB4 (103547430): NADH:ubiquinone oxidoreductase subunit B4 [K03960]
NDUFB5 (103551266): NADH:ubiquinone oxidoreductase subunit B5 [K03961]
NDUFB6 (103550255): NADH:ubiquinone oxidoreductase subunit B6 [K03962]
NDUFB7 (103565662): NADH:ubiquinone oxidoreductase subunit B7 [K03963]
NDUFB8 (103562516): NADH:ubiquinone oxidoreductase subunit B8 [K03964]
NDUFB9 (103562831): NADH:ubiquinone oxidoreductase subunit B9 [K03965]
NDUFB10 (103540170): NADH:ubiquinone oxidoreductase subunit B10 [K03966]
NDUFC1 (103549007): NADH:ubiquinone oxidoreductase subunit C1 [K03967]
NDUFC2 (103553808): NADH:ubiquinone oxidoreductase subunit C2 [K03968]
BDNF (103552694): brain derived neurotrophic factor [K04355]
CASP8 (103565685): caspase 8 [K04398; EC 3.4.22.61]
CASP9 (103565016): caspase 9 [K04399; EC 3.4.22.62]
MAP3K10 (103560489): mitogen-activated protein kinase kinase kinase 10 [K04418; EC 2.7.11.25]
MAP3K5 (103556363): mitogen-activated protein kinase kinase kinase 5 [K04426; EC 2.7.11.25]
MAP2K7 (103543808): mitogen-activated protein kinase kinase 7 [K04431; EC 2.7.12.2]
MAPK8 (103549414): mitogen-activated protein kinase 8 [K04440; EC 2.7.11.24]
MAPK10 (103553980): mitogen-activated protein kinase 10 [K04440; EC 2.7.11.24]
MAPK9 (103567629): mitogen-activated protein kinase 9 [K04440; EC 2.7.11.24]
TP53 (103557703): tumor protein p53 [K04451]
CREBBP (103553025): CREB binding protein [K04498; EC 2.3.1.48]
EP300 (103556116): E1A binding protein p300 [K04498; EC 2.3.1.48]
HTT (103558676): huntingtin [K04533]
HIP1 (103560778): huntingtin interacting protein 1 [K04559]
STX1A (103563079): syntaxin 1A [K04560]
SOD2 (103558454): superoxide dismutase 2 [K04564; EC 1.15.1.1]
SOD1 (103567259): superoxide dismutase 1 [K04565; EC 1.15.1.1]
GRM5 (103547854): glutamate metabotropic receptor 5 [K04604]
GNAQ (103553450): G protein subunit alpha q [K04634]
IFT57 (103553510): intraflagellar transport protein 57 [K04638]
CLTA (103564405): clathrin light chain A isoform X1 [K04644]
CLTB (103563364): clathrin light chain B isoform X1 [K04645]
103542958: clathrin heavy chain 2-like [K04646]
CLTC (103565379): clathrin heavy chain 1 isoform X1 [K04646]
HAP1 (103550395): huntingtin associated protein 1 [K04647]
DCTN1 (103564989): dynactin subunit 1 [K04648]
SP1 (103559402): Sp1 transcription factor [K04684]
CACNA1B (103554173): calcium voltage-gated channel subunit alpha1 [K04849]
ITPR1 (103550297): inositol 1,4,5-trisphosphate receptor type 1 [K04958]
KCNJ10 (103551141): potassium inwardly-rectifying channel subfamily J member 10 [K05003]
GRIA1 (103549680): glutamate ionotropic receptor AMPA type subunit 1 [K05197]
GRIA2 (103547313): glutamate ionotropic receptor AMPA type subunit 2 [K05198]
GRIA3 (103557390): glutamate ionotropic receptor AMPA type subunit 3 [K05199]
GRIA4 (103540802): glutamate ionotropic receptor AMPA type subunit 4 [K05200]
GRIN1 (103563588): glutamate ionotropic receptor NMDA type subunit 1 [K05208]
GRIN2B (103549904): glutamate ionotropic receptor NMDA type subunit 2B [K05210]
SLC1A2 (103564467): solute carrier family 1 member 2 [K05613]
SLC1A3 (103557092): solute carrier family 1 member 3 [K05614]
TGM2 (103549243): transglutaminase 2 [K05625; EC 2.3.2.13]
PLCB3 (103542193): phospholipase [K05858; EC 3.1.4.11]
PLCB4 (103559733): phospholipase [K05858; EC 3.1.4.11]
PLCB2 (103561633): phospholipase [K05858; EC 3.1.4.11]
PLCB1 (103562440): phospholipase [K05858; EC 3.1.4.11]
VDAC1 (103566485): voltage dependent anion channel 1 [K05862]
103540840: ADP/ATP translocase 3-like [K05863]
SLC25A6 (103545106): ADP/ATP translocase 3-like [K05863]
SLC25A5 (103546139): ADP\/ATP translocase 2 [K05863]
SLC25A4 (103549138): solute carrier family 25 member 4 [K05863]
SLC25A31 (103562821): solute carrier family 25 member 31 [K05863]
CREB1 (103548908): cAMP responsive element binding protein 1 [K05870]
HDAC1 (103552097): histone deacetylase 1 [K06067; EC 3.5.1.98]
HDAC2 (103561341): histone deacetylase 2 [K06067; EC 3.5.1.98]
PSMD9 (103541280): proteasome 26S subunit, non-ATPase 9 [K06693]
PPARGC1A (103546738): PPARG coactivator 1 alpha [K07202]
MTOR (103552237): mechanistic target of rapamycin [K07203; EC 2.7.11.1]
TUBA8 (103541363): tubulin alpha 8 [K07374]
103546021: tubulin alpha-3 chain-like isoform X1 [K07374]
TUBAL3 (103548881): tubulin alpha like 3 [K07374]
103549035: tubulin alpha-3 chain [K07374]
103552206: tubulin alpha-1C chain [K07374]
TUBA1A (103552209): tubulin alpha-1A chain [K07374]
103552226: tubulin alpha-1C chain-like [K07374]
TUBA4A (103557442): tubulin alpha 4a [K07374]
103557443: tubulin alpha-1D chain [K07374]
103567863: tubulin alpha-3 chain-like [K07374]
TUBB3 (103541425): tubulin beta-3 chain-like [K07375]
TUBB4A (103542209): tubulin beta chain-like [K07375]
TUBB2A (103542902): tubulin beta-2A chain [K07375]
103556319: tubulin beta-2B chain [K07375]
TUBB6 (103557184): tubulin beta 6 class V [K07375]
TUBB4B (103563572): tubulin beta chain [K07375]
TUBB1 (103565407): tubulin beta 1 class VI [K07375]
TUBB (103567168): tubulin beta class I [K07375]
ULK2 (103564269): unc-51 like autophagy activating kinase 2 [K08269; EC 2.7.11.1]
ATG13 (103566601): autophagy-related protein 13 isoform X1 [K08331]
PIK3R4 (103550794): phosphoinositide-3-kinase regulatory subunit 4 [K08333; EC 2.7.11.1]
BECN2 (103544117): beclin-2-like [K08334]
BECN1 (103550344): beclin 1 [K08334]
PPARG (103554547): peroxisome proliferator activated receptor gamma [K08530]
103547975: cytochrome c [K08738]
CYCS (103561978): cytochrome c [K08738]
UCP1 (103556431): uncoupling protein 1 [K08769]
ERN1 (103549771): endoplasmic reticulum to nucleus signaling 1 [K08852; EC 2.7.11.1, 3.1.26.-]
CREB5 (103549491): cyclic AMP-responsive element-binding protein 5 isoform X11 [K09047]
CREB5 (103549839): cAMP responsive element binding protein 5 [K09047]
CREB3L3 (103545804): cyclic AMP-responsive element-binding protein 3-like protein 3 [K09048]
CREB3L4 (103555399): cAMP responsive element binding protein 3 like 4 [K09048]
CREB3 (103560297): cAMP responsive element binding protein 3 [K09048]
CREB3L2 (103564266): cAMP responsive element binding protein 3 like 2 [K09048]
CREB3L1 (103566499): cAMP responsive element binding protein 3 like 1 [K09048]
REST (103556481): RE1-silencing transcription factor [K09222]
PPIF (103548120): peptidylprolyl isomerase F [K09565; EC 5.2.1.8]
BBC3 (103560717): BCL2 binding component 3 [K10132]
KIF5C (103558759): kinesin heavy chain [K10396; EC 5.6.1.3]
KIF5A (103559780): kinesin heavy chain isoform X1 [K10396; EC 5.6.1.3]
KIF5B (103560162): kinesin-1 heavy chain isoform X1 [K10396; EC 5.6.1.3]
KLC4 (103548162): kinesin light chain 4 [K10407]
KLC2 (103559532): kinesin light chain 2 [K10407]
KLC1 (103563409): kinesin light chain 1 [K10407]
KLC3 (103567005): kinesin light chain 3 [K10407]
DNAH2 (103542672): dynein axonemal heavy chain [K10408]
DNAH1 (103546519): dynein axonemal heavy chain [K10408]
DNAH12 (103547875): dynein axonemal heavy chain [K10408]
DNAH6 (103548277): dynein axonemal heavy chain [K10408]
DNAH8 (103549595): dynein axonemal heavy chain [K10408]
DNAH5 (103549857): dynein axonemal heavy chain [K10408]
DNAH10 (103549899): dynein axonemal heavy chain [K10408]
DNAH17 (103554054): dynein axonemal heavy chain [K10408]
DNAH14 (103556270): dynein axonemal heavy chain [K10408]
DNAH7 (103557253): dynein axonemal heavy chain [K10408]
DNAH9 (103557774): dynein axonemal heavy chain [K10408]
DNAH3 (103558977): dynein axonemal heavy chain [K10408]
DNAH11 (103561086): dynein axonemal heavy chain [K10408]
DNAI1 (103564362): dynein axonemal intermediate chain 1 [K10409]
DNALI1 (103549498): dynein axonemal light intermediate chain 1 [K10410]
DNAL1 (103560620): dynein axonemal light chain 1 [K10411]
DNAL4 (103559832): dynein axonemal light chain 4 [K10412]
DCTN2 (103559781): dynactin subunit 2 [K10424]
DCTN3 (103542633): dynactin subunit 3 [K10425]
DCTN4 (103549108): dynactin subunit 4 [K10426]
DCTN5 (103562659): dynactin subunit 5 [K10427]
DCTN6 (103543569): dynactin subunit 6 [K10428]
SEM1 (103557374): 26 proteasome complex subunit DSS1 [K10881]
SEM1 (103558350): SEM1, 26S proteasome complex subunit [K10881]
DNAI2 (103546541): dynein axonemal intermediate chain 2 [K11143]
NDUFB11 (103540472): NADH:ubiquinone oxidoreductase subunit B11 [K11351]
NDUFA12 (103547291): NADH:ubiquinone oxidoreductase subunit A12 [K11352]
NDUFA13 (103561320): NADH:ubiquinone oxidoreductase subunit A13 [K11353]
SIN3A (103552333): SIN3 transcription regulator family member A [K11644]
AP2A1 (103558293): AP-2 complex subunit alpha-1 isoform X1 [K11824]
AP2A2 (103565747): AP-2 complex subunit alpha-2 isoform X1 [K11824]
AP2B1 (103554501): AP-2 complex subunit beta isoform X1 [K11825]
AP2M1 (103554748): AP-2 complex subunit mu [K11826]
AP2S1 (103567867): AP-2 complex subunit sigma [K11827]
DLG4 (103540298): discs large MAGUK scaffold protein 4 [K11828]
RCOR1 (103563514): REST corepressor 1 [K11829]
TFAM (103550045): transcription factor A, mitochondrial [K11830]
NRF1 (103546208): nuclear respiratory factor 1 [K11831]
VDAC2 (103560633): voltage dependent anion channel 2 [K15040]
VDAC3 (103540389): voltage dependent anion channel 3 [K15041]
ACTR1A (103558144): ARP1 actin-related protein 1 homolog A, centractin alpha [K16575]
ACTR1B (103561438): ARP1 actin-related protein 1 homolog B, centractin beta [K16575]
ACTR10 (103564367): actin-related protein 10 homolog [K16576]
RB1CC1 (103554149): RB1-inducible coiled-coil protein 1 isoform X1 [K17589]
ATG14 (103561925): autophagy related 14 [K17889]
ATG2B (103541087): autophagy related 2B [K17906]
ATG2A (103559152): autophagy related 2A [K17906]
WIPI1 (103558474): WD repeat domain, phosphoinositide interacting 1 [K17908]
WIPI2 (103567550): WD repeat domain, phosphoinositide interacting 2 [K17908]
AMBRA1 (103566525): autophagy and beclin 1 regulator 1 [K17985]
ATG101 (103561296): autophagy-related protein 101 isoform X1 [K19730]
NRBF2 (103548674): nuclear receptor binding factor 2 [K21246]
ULK1 (103553436): unc-51 like autophagy activating kinase 1 [K21357; EC 2.7.11.1]
